One subsystem of AGORA2 Brevibacillus agri BAB 2500, a genome-scale metabolic model of Brevibacillus agri BAB 2500, version 2.01: 8 reactions and 11 genes.

reaction | equation | compartment | EC | gene rule | PMID
N-acetylglutamate synthase | Acetyl-CoA + L-glutamate → N-acetyl-L-glutamate(2-) + CoA + H+ | cytosol | 2.3.1.1 | 1246477.3.2775_1.peg | -
Acetylornithine deacetylase, reversible | N(2)-acetyl-L-ornithine + H2O ⇌ Acetate + Ornithine | cytosol | 3.5.1.14, 3.5.1.16 | 1246477.3.1846_8.peg or 1246477.3.194_14.peg or 1246477.3.3426_8.peg | -
ornithine carbamoyltransferase | Carbamoyl phosphate + Ornithine ⇌ L-citrulline + H+ + phosphate | cytosol | 2.1.3.3 | 1246477.3.1849_21.peg | -
Ornithine Decarboxylase | H+ + Ornithine → CO2 + Putrescine | cytosol | 4.1.1.17 | g.25856.CDS.1079 or g.25856.CDS.5316 | -
Spermidine Synthase | S-Adenosylmethioninamine + Putrescine → 5-Methylthioadenosine + H+ + Spermidine | cytosol | 2.5.1.16 | g.25856.CDS.2205 | -
N-acetyl-g-glutamyl-phosphate reductase | 2-acetamido-5-oxopentanoate + NADP+ + phosphate ⇌ N-acetyl-L-gamma-glutamyl phosphate(3-) + H+ + NADPH | cytosol | 1.2.1.38 | 1246477.3.1845_5.peg | -
Arginase | L-arginine + H2O → Ornithine + Urea | cytosol | 3.5.3.1 | g.25856.CDS.3062 or g.25856.CDS.3804 | -
L-Glutamate 5-Semialdehyde Dehydratase (Spontaneous) | L-Glutamate 5-semialdehyde → 1-Pyrroline-5-carboxylate + H2O + H+ | cytosol | - | - | -

Subsystem: Urea cycle